Gluconeogenesis in Xanthomarina spongicola

Class: Carbohydrate biosynthesis. Proteins placed by automatic annotation (unreviewed entries).

Member: glucose-6-phosphate isomerase (EC 5.3.1.9). Genes: pgi (LX78_00060, A0A316DQL3)
  alpha-D-glucose 6-phosphate = beta-D-fructose 6-phosphate [RHEA:11816]
Member: triose-phosphate isomerase (EC 5.3.1.1). Genes: tpiA (LX78_02237, A0A316DJG1)
  D-glyceraldehyde 3-phosphate = dihydroxyacetone phosphate [RHEA:18585]
Member: phosphoenolpyruvate carboxykinase (ATP) (EC 4.1.1.49). Genes: pckA (LX78_01441, A0A316DMK5)
  oxaloacetate + ATP = phosphoenolpyruvate + ADP + CO2 [RHEA:18617]
Member: pyruvate carboxylase (EC 6.4.1.1). Genes: LX78_01545 (A0A316DLK4)
  hydrogencarbonate + pyruvate + ATP = oxaloacetate + ADP + phosphate + H(+) [RHEA:20844]
